A KEGG organism pathway
Organism: Marinobacter alkaliphilus (Prokaryotes > Bacteria > other Gammaproteobacteria > Marinobacter)
The steps and any description are KEGG's general ones. This genome's genes are matched to them by orthology.

[Reaction sequence 1]
Step 1: Pyruvate => (S)-2-Acetolactate. (S)-2-Acetolactate + CO2 <=> 2 Pyruvate (R00226, EC 2.2.1.6). Catalysed by acetolactate synthase I/II/III large subunit: PBN92_03940, PBN92_04625, ilvG (PBN92_05950), PBN92_16930; acetolactate synthase I/III small subunit: ilvN (PBN92_03945); acetolactate synthase II small subunit: PBN92_05945.
Step 2: (S)-2-Acetolactate <=> 3-Hydroxy-3-methyl-2-oxobutanoic acid (R05071, EC 1.1.1.86). Catalysed by ketol-acid reductoisomerase: ilvC (PBN92_03950).
Step 3: 3-Hydroxy-3-methyl-2-oxobutanoic acid <=> (R)-2,3-Dihydroxy-3-methylbutanoate. (R)-2,3-Dihydroxy-3-methylbutanoate + NADP+ <=> 3-Hydroxy-3-methyl-2-oxobutanoic acid + NADPH + H+ (R04440, EC 1.1.1.86). Catalysed by ketol-acid reductoisomerase: ilvC.
- Alternative to steps 2-3: (S)-2-Acetolactate => (R)-2,3-Dihydroxy-3-methylbutanoate. (R)-2,3-Dihydroxy-3-methylbutanoate + NADP+ <=> (S)-2-Acetolactate + NADPH + H+ (R04439, EC 1.1.1.86). Catalysed by ketol-acid reductoisomerase: ilvC.
Step 4: (R)-2,3-Dihydroxy-3-methylbutanoate => 3-Methyl-2-oxobutanoic acid. (R)-2,3-Dihydroxy-3-methylbutanoate <=> 3-Methyl-2-oxobutanoic acid + H2O (R04441, EC 4.2.1.9). Catalysed by dihydroxy-acid dehydratase: ilvD (PBN92_04270), ilvD (PBN92_05940).
Step 5: 3-Methyl-2-oxobutanoic acid => L-Valine. L-Valine + 2-Oxoglutarate <=> 3-Methyl-2-oxobutanoic acid + L-Glutamate (R01214, EC 2.6.1.42). Catalysed by branched-chain amino acid aminotransferase: PBN92_03435.
Step 6: New starting compound: 2-Oxobutanoate => (S)-2-Aceto-2-hydroxybutanoate. Pyruvate + 2-Oxobutanoate <=> (S)-2-Aceto-2-hydroxybutanoate + CO2 (R08648, EC 2.2.1.6). Catalysed by acetolactate synthase I/II/III large subunit: PBN92_03940, PBN92_04625, ilvG, PBN92_16930; acetolactate synthase I/III small subunit: ilvN; acetolactate synthase II small subunit: PBN92_05945.
Step 7: (S)-2-Aceto-2-hydroxybutanoate <=> (R)-3-Hydroxy-3-methyl-2-oxopentanoate (R05069, EC 1.1.1.86). Catalysed by ketol-acid reductoisomerase: ilvC.
Step 8: (R)-3-Hydroxy-3-methyl-2-oxopentanoate <=> (R)-2,3-Dihydroxy-3-methylpentanoate. (R)-2,3-Dihydroxy-3-methylpentanoate + NADP+ <=> (R)-3-Hydroxy-3-methyl-2-oxopentanoate + NADPH + H+ (R05068, EC 1.1.1.86). Catalysed by ketol-acid reductoisomerase: ilvC.
Step 9: (R)-2,3-Dihydroxy-3-methylpentanoate => (S)-3-Methyl-2-oxopentanoic acid. (R)-2,3-Dihydroxy-3-methylpentanoate <=> (S)-3-Methyl-2-oxopentanoic acid + H2O (R05070, EC 4.2.1.9). Catalysed by dihydroxy-acid dehydratase: ilvD.
Step 10: (S)-3-Methyl-2-oxopentanoic acid => L-Isoleucine. L-Isoleucine + 2-Oxoglutarate <=> (S)-3-Methyl-2-oxopentanoic acid + L-Glutamate (R02199, EC 2.6.1.42). Catalysed by branched-chain amino acid aminotransferase: PBN92_03435.

[Reaction sequence 2]
Step 1: 3-Methyl-2-oxobutanoic acid + Acetyl-CoA => alpha-Isopropylmalate. alpha-Isopropylmalate + CoA <=> Acetyl-CoA + 3-Methyl-2-oxobutanoic acid + H2O (R01213, EC 2.3.3.13). Catalysed by 2-isopropylmalate synthase: PBN92_03995, leuA (PBN92_08785).
Step 2: alpha-Isopropylmalate <=> (2R,3S)-3-Isopropylmalate. alpha-Isopropylmalate <=> 2-Isopropylmaleate + H2O (R03968, EC 4.2.1.33). Catalysed by 3-isopropylmalate/(R)-2-methylmalate dehydratase large subunit: leuC (PBN92_09560); 3-isopropylmalate/(R)-2-methylmalate dehydratase small subunit: leuD (PBN92_09565). Then: (2R,3S)-3-Isopropylmalate <=> 2-Isopropylmaleate + H2O (R04001, EC 4.2.1.33). Catalysed by 3-isopropylmalate/(R)-2-methylmalate dehydratase large subunit: leuC; 3-isopropylmalate/(R)-2-methylmalate dehydratase small subunit: leuD.
Step 3: (2R,3S)-3-Isopropylmalate => 4-Methyl-2-oxopentanoate. (2R,3S)-3-Isopropylmalate + NAD+ <=> (2S)-2-Isopropyl-3-oxosuccinate + NADH + H+ (R04426, EC 1.1.1.85). Catalysed by 3-isopropylmalate dehydrogenase: leuB (PBN92_09570). Then: 4-Methyl-2-oxopentanoate + CO2 <=> (2S)-2-Isopropyl-3-oxosuccinate (R01652). Non-enzymatic.

[Reaction sequence 3 (genes listed for only part of it)]
Step 1: Pyruvate => (R)-2-Methylmalate. Reaction R07399. No gene is listed for this step.
Step 2: (R)-2-Methylmalate => 2-Methylmaleate. (R)-2-Methylmalate <=> 2-Methylmaleate + H2O (R03896, EC 4.2.1.35). Catalysed by 3-isopropylmalate/(R)-2-methylmalate dehydratase large subunit: leuC; 3-isopropylmalate/(R)-2-methylmalate dehydratase small subunit: leuD.
Step 3: 2-Methylmaleate => D-erythro-3-Methylmalate. 2-Methylmaleate + H2O <=> D-erythro-3-Methylmalate (R03898, EC 4.2.1.35). Catalysed by 3-isopropylmalate/(R)-2-methylmalate dehydratase large subunit: leuC; 3-isopropylmalate/(R)-2-methylmalate dehydratase small subunit: leuD.
Step 4: D-erythro-3-Methylmalate => 2-Oxobutanoate. 2-Oxobutanoate + CO2 + NADH + H+ <=> D-erythro-3-Methylmalate + NAD+ (R00994, EC 1.1.1.85). Catalysed by 3-isopropylmalate dehydrogenase: leuB.

[Further reactions]
- L-Threonine => 2-Oxobutanoate. L-Threonine <=> 2-Oxobutanoate + Ammonia (R00996, EC 4.3.1.19). Catalysed by threonine dehydratase: ilvA (PBN92_17330).
- 3-Methyl-2-oxobutanoic acid <=> L-Valine. L-Valine + Pyruvate <=> 3-Methyl-2-oxobutanoic acid + L-Alanine (R01215, EC 2.6.1.66). Catalysed by valine--pyruvate aminotransferase: PBN92_11920; alanine-synthesizing transaminase: PBN92_08580.
- 3-Methyl-2-oxobutanoic acid => L-Valine. L-Valine + H2O + NAD+ <=> 3-Methyl-2-oxobutanoic acid + Ammonia + NADH + H+ (R01434, EC 1.4.1.9). Catalysed by leucine dehydrogenase: PBN92_14345.
- (S)-3-Methyl-2-oxopentanoic acid => L-Isoleucine. L-Isoleucine + NAD+ + H2O <=> (S)-3-Methyl-2-oxopentanoic acid + Ammonia + NADH + H+ (R02196, EC 1.4.1.9). Catalysed by leucine dehydrogenase: PBN92_14345.
- L-Leucine <=> 4-Methyl-2-oxopentanoate. L-Leucine + H2O + NAD+ <=> 4-Methyl-2-oxopentanoate + Ammonia + NADH + H+ (R01088, EC 1.4.1.9). Catalysed by leucine dehydrogenase: PBN92_14345.
- L-Leucine <=> 4-Methyl-2-oxopentanoate. L-Leucine + 2-Oxoglutarate <=> 4-Methyl-2-oxopentanoate + L-Glutamate (R01090, EC 2.6.1.42). Catalysed by branched-chain amino acid aminotransferase: PBN92_03435.

This pathway is Valine, leucine and isoleucine biosynthesis - Marinobacter alkaliphilus.
KEGG pathway mall00290
Class: Metabolism > Amino acid metabolism

[Modules complete in this genome]
- Valine/isoleucine biosynthesis, pyruvate => valine / 2-oxobutanoate => isoleucine (M00019)
- Isoleucine biosynthesis, threonine => 2-oxobutanoate => isoleucine (M00570)
- Leucine biosynthesis, 2-oxoisovalerate => 2-oxoisocaproate (M00432)
